# Cytoskeleton organisation > microfilament network > actin filament protein

Organism: Panicum hallii
Source: MapMan bin assignment (PLAZA 5.0)

Genes assigned to this bin (8):
- Pahal.3G039100
- Pahal.3G087400
- Pahal.3G262200
- Pahal.5G008900
- Pahal.5G078500
- Pahal.8G032100
- Pahal.9G111600
- Pahal.9G191700

Identifier: 20.2.1
Parent bin: Cytoskeleton organisation > microfilament network
